MapMan bin: Carbohydrate metabolism > oxidative pentose phosphate pathway > non-oxidative phase > ribose 5-phosphate isomerase
Species: Hordeum vulgare
Database: MapMan bin assignment (PLAZA 5.0)
Identifier: 3.9.2.1
Parent bin: Carbohydrate metabolism > oxidative pentose phosphate pathway > non-oxidative phase

Genes assigned to this bin (2):
- Horvu_MOREX_2H01G397200
- Horvu_MOREX_6H01G073100
